Pathway: FoxO signaling pathway - Caenorhabditis elegans (nematode)
KEGG pathway cel04068
Organism: Caenorhabditis elegans (nematode) (Eukaryotes > Animals > other Ecdysozoa > Nematodes)
Derived from the reference map by orthology, which does not show that the pathway is active here.
Class: Environmental Information Processing > Signal transduction

The forkhead box O (FOXO) family of transcription factors regulates the expression of genes in cellular physiological events including apoptosis, cell-cycle control, glucose metabolism, oxidative stress resistance, and longevity. A central regulatory mechanism of FOXO proteins is phosphorylation by the serine-threonine kinase Akt/protein kinase B (Akt/PKB), downstream of phosphatidylinositol 3-kinase (PI3K), in response to insulin or several growth factors. Phosphorylation at three conserved residues results in the export of FOXO proteins from the nucleus to the cytoplasm, thereby decreasing expression of FOXO target genes. In contrast, the stress-activated c-Jun N-terminal kinase (JNK) and the energy sensing AMP-activated protein kinase (AMPK), upon oxidative and nutrient stress stimuli phosphorylate and activate FoxOs. Aside from PKB, JNK and AMPK, FOXOs are regulated by multiple players through several post-translational modifications, including phosphorylation, but also acetylation, methylation and ubiquitylation.

Interactions and regulation (reference wiring, genes placed by orthology):
- Key: -> activation, -| inhibition, => induced expression, =| repressed expression, --- binding, -+- dissociation, ..> indirect effect, -/- lost interaction, ... state change.
- ADP -> par-4
- par-4 -> aak-1 group (aak-1, aak-2, aakb-1, aakb-2, aakg-5, aakg-1); daf-16 (phosphorylation)
- aak-1 group -> daf-16 (phosphorylation)
- AMP -> par-4
- jnk-1/kgb-1/kgb-2 -> daf-16 (phosphorylation)
- lit-1 -| daf-16 (phosphorylation)
- daf-2 -> ist-1
- ist-1 -> age-1/aap-1
- age-1/aap-1 -> Phosphatidylinositol-3,4,5-trisphosphate
- Phosphatidylinositol-3,4,5-trisphosphate -> pdk-1
- pdk-1 -> akt-1/akt-2; sgk-1 (phosphorylation)
- sgk-1 -| daf-16 (phosphorylation)
- akt-1/akt-2 -| daf-16 (phosphorylation)
- daf-18 -| Phosphatidylinositol-3,4,5-trisphosphate (dephosphorylation)
- pmk-1/pmk-2/pmk-3 -> daf-16 (phosphorylation)
- prmt-1 -> daf-16 (methylation)
- math-33 -| daf-16
- daf-16 => cyb-2.2 group (cyb-2.2, cyb-2.1, cyb-1, cyb-3); cyd-1; plk-1 group (plk-1, plk-3, plk-2, zyg-1); dct-1; lgg-3; lgg-1; ctl-3/ctl-2/ctl-1; sod-3/sod-2; atm-1; pck-2/pck-1; mfb-1
- let-23 -> sem-5
- sem-5 -> sos-1
- sos-1 -> let-60
- let-60 -> lin-45
- lin-45 -> mek-2 (phosphorylation)
- mek-2 -> mpk-1 (phosphorylation)
- mpk-1 -| daf-16 (phosphorylation)

Genes:
- pmk-1 (CELE_B0218.3): Mitogen-activated protein kinase pmk-1 [K04441; EC 2.7.11.24]
- age-1 (CELE_B0334.8): Phosphatidylinositol 3-kinase age-1 [K00922; EC 2.7.1.153]
- lgg-3 (CELE_B0336.8): Ubiquitin-like protein atg-12 [K08336]
- jnk-1 (CELE_B0478.1): Stress-activated protein kinase jnk-1 [K04440; EC 2.7.11.24]
- sod-3 (CELE_C08A9.1): Superoxide dismutase [Mn] 2, mitochondrial [K04564; EC 1.15.1.1]
- akt-1 (CELE_C12D8.10): Serine/threonine-protein kinase akt-1 [K04456; EC 2.7.11.1]
- plk-1 (CELE_C14B9.4): Serine/threonine-protein kinase plk-1 [K06631; EC 2.7.11.21]
- dct-1 (CELE_C14F5.1): NIP3 homolog [K15464]
- sem-5 (CELE_C14F5.5): Sex muscle abnormal protein 5 [K04364]
- lgg-1 (CELE_C32D5.9): Protein lgg-1 [K08341]
- ist-1 (CELE_C54D1.3): IRS-type PTB domain-containing protein [K16172]
- mfb-1 (CELE_DY3.6): F-box domain-containing protein [K10305]
- sod-2 (CELE_F10D11.1): Superoxide dismutase [Mn] 1, mitochondrial [K04564; EC 1.15.1.1]
- daf-3 (CELE_F25E2.5): Smad protein daf-3 [K04501]
- akt-2 (CELE_F28H6.1): Serine/threonine-protein kinase akt-2 [K04456; EC 2.7.11.1]
- pmk-2 (CELE_F42G8.3): Mitogen-activated protein kinase pmk-2 [K04441; EC 2.7.11.24]
- pmk-3 (CELE_F42G8.4): Mitogen-activated protein kinase pmk-3 [K04441; EC 2.7.11.24]
- mpk-1 (CELE_F43C1.2): Mitogen-activated protein kinase mpk-1 [K04371; EC 2.7.11.24]
- skpt-1 (CELE_F48E8.7): F-box domain-containing protein [K03875]
- aakb-1 (CELE_F55F3.1): Association with the SNF1 complex (ASC) domain-containing protein [K07199]
- plk-3 (CELE_F55G1.8): Serine/threonine-protein kinase plk-3 [K06631; EC 2.7.11.21]
- zyg-1 (CELE_F59E12.2): putative serine/threonine-protein kinase zyg-1 [K08863; EC 2.7.11.21]
- math-33 (CELE_H19N07.2): Ubiquitin carboxyl-terminal hydrolase 7 [K11838; EC 3.4.19.12]
- cyb-2.2 (CELE_H31G24.4): Cyclin N-terminal domain-containing protein [K05868]
- pdk-1 (CELE_H42K12.1): 3-phosphoinositide-dependent protein kinase 1 [K06276; EC 2.7.11.1]
- aak-1 (CELE_PAR2.3): 5'-AMP-activated protein kinase catalytic subunit alpha-1 [K07198; EC 2.7.11.31]
- cbp-1 (CELE_R10E11.1): Protein cbp-1 [K04498; EC 2.3.1.48]
- pck-2 (CELE_R11A5.4): phosphoenolpyruvate carboxykinase (GTP) [K01596; EC 4.1.1.32]
- sir-2.1 (CELE_R11A8.4): NAD-dependent protein deacetylase sir-2.1 [K11411; EC 2.3.1.286]
- sma-4 (CELE_R12B2.1): Dwarfin sma-4 [K04501]
- daf-16 (CELE_R13H8.1): Forkhead box protein O [K09408]
- aakg-5 (CELE_R53.7): CBS domain-containing protein [K07200]
- aak-2 (CELE_T01C8.1): 5'-AMP-activated protein kinase catalytic subunit alpha-2 [K07198; EC 2.7.11.31]
- cyb-3 (CELE_T06E6.2): G2/mitotic-specific cyclin-B3 [K21771]
- kgb-1 (CELE_T07A9.3): GLH-binding kinase 1 [K04440; EC 2.7.11.24]
- daf-18 (CELE_T07A9.6): Phosphatidylinositol 3,4,5-trisphosphate 3-phosphatase and dual-specificity protein phosphatase daf-18 [K01110; EC 3.1.3.16, 3.1.3.48, 3.1.3.67]
- fkh-2 (CELE_T14G12.4): Forkhead box protein fkh-2 [K09385]
- sos-1 (CELE_T28F12.3): Son of sevenless homolog [K03099]
- pck-1 (CELE_W05G11.6): phosphoenolpyruvate carboxykinase (GTP) [K01596; EC 4.1.1.32]
- lit-1 (CELE_W06F12.1): Serine/threonine kinase NLK [K04468; EC 2.7.11.24]
- sgk-1 (CELE_W10G6.2): Serine/threonine-protein kinase sgk-1 [K13302; EC 2.7.11.1]
- aap-1 (CELE_Y110A7A.10): SH2 domain-containing protein [K02649]
- aakg-1 (CELE_Y111B2A.8): CBS domain-containing protein [K07200]
- prmt-1 (CELE_Y113G7B.17): Protein arginine N-methyltransferase 1 [K11434; EC 2.1.1.319]
- cyd-1 (CELE_Y38F1A.5): G1/S-specific cyclin-D [K10151]
- cyb-2.1 (CELE_Y43E12A.1): Cyclin N-terminal domain-containing protein [K05868]
- aakb-2 (CELE_Y47D3A.15): Association with the SNF1 complex (ASC) domain-containing protein [K07199]
- atm-1 (CELE_Y48G1BL.2): Serine/threonine-protein kinase ATM [K04728; EC 2.7.11.1]
- mek-2 (CELE_Y54E10BL.6): Dual specificity mitogen-activated protein kinase kinase mek-2 [K04368; EC 2.7.12.2]
- ctl-3 (CELE_Y54G11A.13): Catalase [K03781; EC 1.11.1.6]
- ctl-2 (CELE_Y54G11A.5): Peroxisomal catalase 1 [K03781; EC 1.11.1.6]
- ctl-1 (CELE_Y54G11A.6): Catalase-2 [K03781; EC 1.11.1.6]
- daf-2 (CELE_Y55D5A.5): Insulin-like receptor subunit beta [K04527; EC 2.7.10.1]
- par-4 (CELE_Y59A8B.14): Serine/threonine-protein kinase par-4 [K07298; EC 2.7.11.1]
- plk-2 (CELE_Y71F9B.7): Serine/threonine-protein kinase plk-2 [K06631; EC 2.7.11.21]
- lin-45 (CELE_Y73B6A.5): Non-specific serine/threonine protein kinase [K04365; EC 2.7.11.1]
- cyb-1 (CELE_ZC168.4): G2/mitotic-specific cyclin-B1 [K05868]
- kgb-2 (CELE_ZC416.4): Stress-activated protein kinase JNK [K04440; EC 2.7.11.24]
- let-23 (CELE_ZK1067.1): receptor protein-tyrosine kinase [K04361; EC 2.7.10.1]
- let-60 (CELE_ZK792.6): Ras protein let-60 [K07827]
